MapMan bin: Enzyme classification > EC_4 lyases > EC_4.3 carbon-nitrogen lyase
Species: Amborella trichopoda
Database: MapMan bin assignment (PLAZA 5.0)
Identifier: 50.4.3
Parent bin: Enzyme classification > EC_4 lyases

Genes assigned to this bin (5):
ATR0049G021, ATR0618G263, ATR0053G029, ATR0661G211, ATR0697G166
